Pathway: Inositol phosphate metabolism - Neophocaena asiaeorientalis asiaeorientalis (Yangtze finless porpoise)
KEGG pathway nasi00562
Organism: Neophocaena asiaeorientalis asiaeorientalis (Yangtze finless porpoise) (Eukaryotes > Animals > Mammals > Artiodactyla)
Projected from a reference pathway through KEGG orthologs, so not all of it need apply to this organism.
Class: Metabolism > Carbohydrate metabolism

Inositol phosphate metabolism, PI=> PIP2 => Ins(1,4,5)P3 => Ins(1,3,4,5)P4 (module M00130, complete in this genome):
Step 1: 1-Phosphatidyl-D-myo-inositol => 1-Phosphatidyl-1D-myo-inositol 4-phosphate. ATP + 1-Phosphatidyl-D-myo-inositol <=> ADP + 1-Phosphatidyl-1D-myo-inositol 4-phosphate (R03361, EC 2.7.1.67). Catalysed by phosphatidylinositol 4-kinase A: PI4KA (112412174); phosphatidylinositol 4-kinase type 2: PI4K2A (112393066), PI4K2B (112400039); phosphatidylinositol 4-kinase B: PI4KB (112411613).
Step 2: 1-Phosphatidyl-1D-myo-inositol 4-phosphate => 1-Phosphatidyl-D-myo-inositol 4,5-bisphosphate. ATP + 1-Phosphatidyl-1D-myo-inositol 4-phosphate <=> ADP + 1-Phosphatidyl-D-myo-inositol 4,5-bisphosphate (R03469, EC 2.7.1.68). Catalysed by 1-phosphatidylinositol-4-phosphate 5-kinase: PIP5K1B (112392537), PIP5K1C (112396291), PIP5K1A (112411617); phosphatidylinositol-4-phosphate 5-kinase-like protein 1: PIP5KL1 (112411511).
Step 3: 1-Phosphatidyl-D-myo-inositol 4,5-bisphosphate => D-myo-Inositol 1,4,5-trisphosphate. 1-Phosphatidyl-D-myo-inositol 4,5-bisphosphate + H2O <=> D-myo-Inositol 1,4,5-trisphosphate + 1,2-Diacyl-sn-glycerol (R03435, EC 3.1.4.11). Catalysed by phosphatidylinositol phospholipase C, gamma-1: PLCG1 (112398380); phosphatidylinositol phospholipase C, delta: PLCD1 (112407184), PLCD3 (112410291), PLCD4 (112411813); phosphatidylinositol phospholipase C, beta: PLCB2 (112391181), PLCB3 (112402291), PLCB1 (112412530), PLCB4 (112412538); phosphatidylinositol phospholipase C, gamma-2: PLCG2 (112393390); phosphatidylinositol phospholipase C, epsilon: PLCE1 (112396031); phosphatidylinositol phospholipase C, zeta: PLCZ1 (112391850); phosphatidylinositol phospholipase C, eta: PLCH1 (112397178), PLCH2 (112409878).
Step 4: D-myo-Inositol 1,4,5-trisphosphate => 1D-myo-Inositol 1,3,4,5-tetrakisphosphate. ATP + D-myo-Inositol 1,4,5-trisphosphate <=> ADP + 1D-myo-Inositol 1,3,4,5-tetrakisphosphate (R03433, EC 2.7.1.127). Catalysed by 1D-myo-inositol-triphosphate 3-kinase: ITPKA (112391228), ITPKB (112395623), ITPKC (112415373).

Inositol phosphate metabolism, Ins(1,3,4,5)P4 => Ins(1,3,4)P3 => myo-inositol (module M00131, complete in this genome):
Step 1: 1D-myo-Inositol 1,3,4,5-tetrakisphosphate => 1D-myo-Inositol 1,3,4-trisphosphate. 1D-myo-Inositol 1,3,4,5-tetrakisphosphate + H2O <=> 1D-myo-Inositol 1,3,4-trisphosphate + Orthophosphate (R03430, EC 3.1.3.56). Catalysed by inositol polyphosphate 5-phosphatase INPP5A: INPP5A (112411270); inositol polyphosphate 5-phosphatase INPP5J/K: INPP5K (112393154), INPP5J (112415163).
Step 2: 1D-myo-Inositol 1,3,4-trisphosphate => D-myo-Inositol 3,4-bisphosphate. 1D-myo-Inositol 1,3,4-trisphosphate + H2O <=> D-myo-Inositol 3,4-bisphosphate + Orthophosphate (R03427, EC 3.1.3.57). Catalysed by inositol polyphosphate 1-phosphatase: INPP1 (112392141).
Step 3: D-myo-Inositol 3,4-bisphosphate => 1D-myo-Inositol 3-phosphate. D-myo-Inositol 3,4-bisphosphate + H2O <=> 1D-myo-Inositol 3-phosphate + Orthophosphate (R04372, EC 3.1.3.66). Catalysed by inositol polyphosphate-4-phosphatase: INPP4B (112393717), INPP4A (112398954).
Step 4: 1D-myo-Inositol 3-phosphate => myo-Inositol. 1D-myo-Inositol 3-phosphate + H2O <=> myo-Inositol + Orthophosphate (R01187, EC 3.1.3.25). Catalysed by myo-inositol-1(or 4)-monophosphatase: IMPA1 (112390609), IMPA2 (112412264).

Inositol phosphate metabolism, Ins(1,3,4)P3 => phytate (module M00132, complete in this genome):
Step 1: 1D-myo-Inositol 1,3,4-trisphosphate => 1D-myo-Inositol 1,3,4,6-tetrakisphosphate. ATP + 1D-myo-Inositol 1,3,4-trisphosphate <=> ADP + 1D-myo-Inositol 1,3,4,6-tetrakisphosphate (R03429, EC 2.7.1.159). Catalysed by inositol-1,3,4-trisphosphate 5/6-kinase / inositol-tetrakisphosphate 1-kinase: ITPK1 (112393868).
Step 2: 1D-myo-Inositol 1,3,4,6-tetrakisphosphate => 1D-myo-Inositol 1,3,4,5,6-pentakisphosphate. ATP + 1D-myo-Inositol 1,3,4,6-tetrakisphosphate <=> ADP + 1D-myo-Inositol 1,3,4,5,6-pentakisphosphate (R03478, EC 2.7.1.140). Catalysed by inositol-polyphosphate multikinase: IPMK (112395715).
Step 3: 1D-myo-Inositol 1,3,4,5,6-pentakisphosphate => Phytic acid. Phytic acid + ADP <=> 1D-myo-Inositol 1,3,4,5,6-pentakisphosphate + ATP (R05202, EC 2.7.1.158). Catalysed by inositol-pentakisphosphate 2-kinase: IPPK (112391598).

Further reactions:
  1-Phosphatidyl-D-myo-inositol => Inositol 1-phosphate. 1-Phosphatidyl-D-myo-inositol + H2O <=> Inositol 1-phosphate + 1,2-Diacyl-sn-glycerol (R03332, EC 3.1.4.11). Catalysed by phosphatidylinositol phospholipase C, gamma-1: PLCG1; phosphatidylinositol phospholipase C, delta: PLCD1, PLCD3, PLCD4; phosphatidylinositol phospholipase C, beta: PLCB2, PLCB3, PLCB1, PLCB4; phosphatidylinositol phospholipase C, gamma-2: PLCG2; phosphatidylinositol phospholipase C, epsilon: PLCE1; phosphatidylinositol phospholipase C, zeta: PLCZ1; phosphatidylinositol phospholipase C, eta: PLCH1, PLCH2.
  Inositol 1-phosphate => myo-Inositol. Inositol 1-phosphate + H2O <=> myo-Inositol + Orthophosphate (R01185, EC 3.1.3.25). Catalysed by myo-inositol-1(or 4)-monophosphatase: IMPA1, IMPA2.
  3-Oxopropanoate => Acetyl-CoA. 3-Oxopropanoate + CoA + NAD+ <=> Acetyl-CoA + CO2 + NADH + H+ (R00705, EC 1.2.1.18, 1.2.1.27). Catalysed by malonate-semialdehyde dehydrogenase (acetylating) / methylmalonate-semialdehyde dehydrogenase: ALDH6A1 (112394928).
  3-Oxopropanoate => Acetyl-CoA. 3-Oxopropanoate + CoA + NADP+ <=> Acetyl-CoA + CO2 + NADPH + H+ (R00706, EC 1.2.1.18). Catalysed by malonate-semialdehyde dehydrogenase (acetylating) / methylmalonate-semialdehyde dehydrogenase: ALDH6A1.
  Glycerone phosphate => D-Glyceraldehyde 3-phosphate. D-Glyceraldehyde 3-phosphate <=> Glycerone phosphate (R01015, EC 5.3.1.1). Catalysed by triosephosphate isomerase (TIM): TPI1 (112391842).
  myo-Inositol => D-Glucuronate. myo-Inositol + Oxygen <=> D-Glucuronate + H2O (R01184, EC 1.13.99.1). Catalysed by inositol oxygenase: MIOX (112394676).
  myo-Inositol => 1-Phosphatidyl-D-myo-inositol. CDP-diacylglycerol + myo-Inositol <=> CMP + 1-Phosphatidyl-D-myo-inositol (R01802, EC 2.7.8.11). Catalysed by CDP-diacylglycerol--inositol 3-phosphatidyltransferase: CDIPT (112399389), 112412973.
  1-Phosphatidyl-D-myo-inositol => 1-Phosphatidyl-1D-myo-inositol 3-phosphate. ATP + 1-Phosphatidyl-D-myo-inositol <=> ADP + 1-Phosphatidyl-1D-myo-inositol 3-phosphate (R03362, EC 2.7.1.137, 2.7.1.154). Catalysed by phosphatidylinositol 3-kinase: PIK3C3 (112410059); phosphatidylinositol-4-phosphate 3-kinase: PIK3C2A (112390590), PIK3C2G (112391778), PIK3C2B (112403472).
  1-Phosphatidyl-1D-myo-inositol 3-phosphate => 1-Phosphatidyl-D-myo-inositol. 1-Phosphatidyl-1D-myo-inositol 3-phosphate + H2O <=> 1-Phosphatidyl-D-myo-inositol + Orthophosphate (R03363, EC 3.1.3.64, 3.1.3.67). Catalysed by myotubularin: MTM1 (112396800); phosphatidylinositol-3,4,5-trisphosphate 3-phosphatase and dual-specificity protein phosphatase PTEN: PTEN (112399575).
  Phosphatidylinositol-3,4,5-trisphosphate => 1-Phosphatidyl-D-myo-inositol 4,5-bisphosphate. Phosphatidylinositol-3,4,5-trisphosphate + H2O <=> 1-Phosphatidyl-D-myo-inositol 4,5-bisphosphate + Orthophosphate (R04513, EC 3.1.3.67). Catalysed by phosphatidylinositol-3,4,5-trisphosphate 3-phosphatase and dual-specificity protein phosphatase PTEN: PTEN.
  1-Phosphatidyl-D-myo-inositol 4,5-bisphosphate => 1-Phosphatidyl-1D-myo-inositol 4-phosphate. 1-Phosphatidyl-D-myo-inositol 4,5-bisphosphate + H2O <=> 1-Phosphatidyl-1D-myo-inositol 4-phosphate + Orthophosphate (R04404, EC 3.1.3.36). Catalysed by inositol polyphosphate 5-phosphatase INPP5B/F: INPP5B (112395552), OCRL (112409062); inositol polyphosphate 5-phosphatase INPP5E: INPP5E (112411369); synaptojanin: SYNJ2 (112401670), SYNJ1 (112408624).
  1-Phosphatidyl-1D-myo-inositol 4-phosphate => 1-Phosphatidyl-1D-myo-inositol 3,4-bisphosphate. ATP + 1-Phosphatidyl-1D-myo-inositol 4-phosphate <=> ADP + 1-Phosphatidyl-1D-myo-inositol 3,4-bisphosphate (R05795, EC 2.7.1.154). Catalysed by phosphatidylinositol-4-phosphate 3-kinase: PIK3C2A, PIK3C2G, PIK3C2B.
  1-Phosphatidyl-1D-myo-inositol 3,4-bisphosphate => 1-Phosphatidyl-1D-myo-inositol 3-phosphate. 1-Phosphatidyl-1D-myo-inositol 3,4-bisphosphate + H2O <=> 1-Phosphatidyl-1D-myo-inositol 3-phosphate + Orthophosphate (R07299, EC 3.1.3.66). Catalysed by inositol polyphosphate-4-phosphatase: INPP4B, INPP4A.
  1-Phosphatidyl-1D-myo-inositol 3-phosphate => 1-Phosphatidyl-1D-myo-inositol 3,5-bisphosphate. ATP + 1-Phosphatidyl-1D-myo-inositol 3-phosphate <=> ADP + 1-Phosphatidyl-1D-myo-inositol 3,5-bisphosphate (R05802, EC 2.7.1.150). Catalysed by 1-phosphatidylinositol-3-phosphate 5-kinase: PIKFYVE (112395229).
  1-Phosphatidyl-1D-myo-inositol 3,5-bisphosphate => 1-Phosphatidyl-1D-myo-inositol 5-phosphate. 1-Phosphatidyl-1D-myo-inositol 3,5-bisphosphate + H2O <=> 1-Phosphatidyl-1D-myo-inositol 5-phosphate + Orthophosphate (R10928, EC 3.1.3.95). Catalysed by myotubularin: MTM1; myotubularin-related protein 1/2: MTMR2 (112390372), MTMR1 (112396792); myotubularin-related protein 3/4: MTMR4 (112408068), MTMR3 (112415109); myotubularin-related protein 6/7/8: MTMR6 (112404026), MTMR7 (112409713); myotubularin-related protein 14: MTMR14 (112412903).
  1-Phosphatidyl-1D-myo-inositol 5-phosphate => 1-Phosphatidyl-D-myo-inositol 4,5-bisphosphate. ATP + 1-Phosphatidyl-1D-myo-inositol 5-phosphate <=> ADP + 1-Phosphatidyl-D-myo-inositol 4,5-bisphosphate (R05803, EC 2.7.1.149). Catalysed by 1-phosphatidylinositol-5-phosphate 4-kinase: PIP4K2C (112394230), PIP4K2B (112398062), PIP4K2A (112413679).
  1-Phosphatidyl-D-myo-inositol 4,5-bisphosphate => Phosphatidylinositol-3,4,5-trisphosphate. ATP + 1-Phosphatidyl-D-myo-inositol 4,5-bisphosphate <=> ADP + Phosphatidylinositol-3,4,5-trisphosphate (R04545, EC 2.7.1.153). Catalysed by phosphatidylinositol-4,5-bisphosphate 3-kinase catalytic subunit alpha/beta/delta: PIK3CD (112402798), PIK3CB (112403325), PIK3CA (112406349); phosphatidylinositol-4,5-bisphosphate 3-kinase catalytic subunit gamma: PIK3CG (112410487).
  Phosphatidylinositol-3,4,5-trisphosphate => 1-Phosphatidyl-1D-myo-inositol 3,4-bisphosphate. Phosphatidylinositol-3,4,5-trisphosphate + H2O <=> 1-Phosphatidyl-1D-myo-inositol 3,4-bisphosphate + Orthophosphate (R09827, EC 3.1.3.36, 3.1.3.86). Catalysed by inositol polyphosphate 5-phosphatase INPP5B/F: INPP5B, OCRL; phosphatidylinositol-3,4,5-trisphosphate 5-phosphatase 1: INPP5D (112396701); phosphatidylinositol-3,4,5-trisphosphate 5-phosphatase 2: INPPL1 (112390763); inositol polyphosphate 5-phosphatase INPP5E: INPP5E; synaptojanin: SYNJ2, SYNJ1.
  1-Phosphatidyl-1D-myo-inositol 3,5-bisphosphate => 1-Phosphatidyl-1D-myo-inositol 3-phosphate. 1-Phosphatidyl-1D-myo-inositol 3,5-bisphosphate + H2O <=> 1-Phosphatidyl-1D-myo-inositol 3-phosphate + Orthophosphate (R12124, EC 3.1.3.-). Catalysed by phosphatidylinositol 3,5-bisphosphate 5-phosphatase: FIG4 (112406421).
  1-Phosphatidyl-1D-myo-inositol 4-phosphate => 1-Phosphatidyl-D-myo-inositol. 1-Phosphatidyl-1D-myo-inositol 4-phosphate + H2O <=> 1-Phosphatidyl-D-myo-inositol + Orthophosphate (R11680, EC 3.1.3.-). Catalysed by phosphatidylinositol 4-phosphatase: SACM1L (112413329); phosphatidylinositol 4-phosphatase: INPP5F (112406891), 112407482.
  D-myo-Inositol 1,4,5-trisphosphate => 1D-myo-Inositol 1,4-bisphosphate. D-myo-Inositol 1,4,5-trisphosphate + H2O <=> 1D-myo-Inositol 1,4-bisphosphate + Orthophosphate (R03394, EC 3.1.3.56). Catalysed by inositol polyphosphate 5-phosphatase INPP5A: INPP5A; inositol polyphosphate 5-phosphatase INPP5J/K: INPP5K, INPP5J.
  1D-myo-Inositol 1,4-bisphosphate => myo-Inositol 4-phosphate. 1D-myo-Inositol 1,4-bisphosphate + H2O <=> myo-Inositol 4-phosphate + Orthophosphate (R03393, EC 3.1.3.57). Catalysed by inositol polyphosphate 1-phosphatase: INPP1.
  myo-Inositol 4-phosphate => myo-Inositol. myo-Inositol 4-phosphate + H2O <=> myo-Inositol + Orthophosphate (R01186, EC 3.1.3.25). Catalysed by myo-inositol-1(or 4)-monophosphatase: IMPA1, IMPA2.
  D-myo-Inositol 1,4,5-trisphosphate => 1D-myo-Inositol 1,4,5,6-tetrakisphosphate. ATP + D-myo-Inositol 1,4,5-trisphosphate <=> ADP + 1D-myo-Inositol 1,4,5,6-tetrakisphosphate (R05800, EC 2.7.1.151). Catalysed by inositol-polyphosphate multikinase: IPMK.
  1D-myo-Inositol 1,4,5,6-tetrakisphosphate => 1D-myo-Inositol 1,3,4,5,6-pentakisphosphate. ATP + 1D-myo-Inositol 1,4,5,6-tetrakisphosphate <=> ADP + 1D-myo-Inositol 1,3,4,5,6-pentakisphosphate (R05801, EC 2.7.1.151). Catalysed by inositol-polyphosphate multikinase: IPMK.
  1D-myo-Inositol 1,3,4,5-tetrakisphosphate => D-myo-Inositol 1,4,5-trisphosphate. 1D-myo-Inositol 1,3,4,5-tetrakisphosphate + H2O <=> D-myo-Inositol 1,4,5-trisphosphate + Orthophosphate (R03434, EC 3.1.3.62). Catalysed by multiple inositol-polyphosphate phosphatase / 2,3-bisphosphoglycerate 3-phosphatase: MINPP1 (112399608).
  1D-myo-Inositol 1,3,4-trisphosphate => 1D-myo-Inositol 1,3,4,5-tetrakisphosphate. ATP + 1D-myo-Inositol 1,3,4-trisphosphate <=> ADP + 1D-myo-Inositol 1,3,4,5-tetrakisphosphate (R03428, EC 2.7.1.159). Catalysed by inositol-1,3,4-trisphosphate 5/6-kinase / inositol-tetrakisphosphate 1-kinase: ITPK1.
  Phytic acid => 1-Diphosinositol pentakisphosphate. ATP + Phytic acid <=> ADP + 1-Diphosinositol pentakisphosphate (R05799, EC 2.7.4.24). Catalysed by inositol-hexakisphosphate/diphosphoinositol-pentakisphosphate 1-kinase: PPIP5K1 (112391186), PPIP5K2 (112396132).
  1-Diphosinositol pentakisphosphate => 1D-myo-Inositol 1,5-bis(diphosphate) 2,3,4,6-tetrakisphosphate. ATP + 1-Diphosinositol pentakisphosphate <=> ADP + 1D-myo-Inositol 1,5-bis(diphosphate) 2,3,4,6-tetrakisphosphate (R10548, EC 2.7.4.21). Catalysed by inositol-hexakisphosphate 5-kinase: IP6K1 (112395003), IP6K2 (112403774), IP6K3 (112414023).
  Phytic acid => 5-PP-InsP5. ATP + Phytic acid <=> ADP + 5-PP-InsP5 (R09087, EC 2.7.4.21). Catalysed by inositol-hexakisphosphate 5-kinase: IP6K1, IP6K2, IP6K3.
  5-PP-InsP5 => 1D-myo-Inositol 1,5-bis(diphosphate) 2,3,4,6-tetrakisphosphate. ATP + 5-PP-InsP5 <=> ADP + 1D-myo-Inositol 1,5-bis(diphosphate) 2,3,4,6-tetrakisphosphate (R08964, EC 2.7.4.24). Catalysed by inositol-hexakisphosphate/diphosphoinositol-pentakisphosphate 1-kinase: PPIP5K1, PPIP5K2.
  D-myo-Inositol 1,3-bisphosphate => Inositol 1-phosphate. D-myo-Inositol 1,3-bisphosphate + H2O <=> Inositol 1-phosphate + Orthophosphate (R03330, EC 3.1.3.64). Catalysed by myotubularin: MTM1.
  1D-myo-Inositol 3,4,5,6-tetrakisphosphate <=> 1D-myo-Inositol 1,3,4,5,6-pentakisphosphate. ATP + 1D-myo-Inositol 3,4,5,6-tetrakisphosphate <=> ADP + 1D-myo-Inositol 1,3,4,5,6-pentakisphosphate (R03479, EC 2.7.1.134). Catalysed by inositol-1,3,4-trisphosphate 5/6-kinase / inositol-tetrakisphosphate 1-kinase: ITPK1.
  D-Glucose 6-phosphate <=> 1D-myo-Inositol 3-phosphate (R07324, EC 5.5.1.4). Catalysed by myo-inositol-1-phosphate synthase: ISYNA1 (112414736).

Modules complete in this genome:
  Inositol phosphate metabolism, PI=> PIP2 => Ins(1,4,5)P3 => Ins(1,3,4,5)P4 (M00130)
  Inositol phosphate metabolism, Ins(1,3,4,5)P4 => Ins(1,3,4)P3 => myo-inositol (M00131)
  Inositol phosphate metabolism, Ins(1,3,4)P3 => phytate (M00132)
